Organism: Amborella trichopoda
Source: PlantRegMap
Method: promoter scan with the factor's binding motif, no further support

Genes with the motif in their promoter (183):
evm_27.TU.AmTr_v1.0_scaffold00001.182, evm_27.TU.AmTr_v1.0_scaffold00001.243, evm_27.TU.AmTr_v1.0_scaffold00001.541, evm_27.TU.AmTr_v1.0_scaffold00001.89, evm_27.TU.AmTr_v1.0_scaffold00002.20, evm_27.TU.AmTr_v1.0_scaffold00002.225, evm_27.TU.AmTr_v1.0_scaffold00002.253, evm_27.TU.AmTr_v1.0_scaffold00002.274, evm_27.TU.AmTr_v1.0_scaffold00002.413, evm_27.TU.AmTr_v1.0_scaffold00003.102, evm_27.TU.AmTr_v1.0_scaffold00003.133, evm_27.TU.AmTr_v1.0_scaffold00003.285, evm_27.TU.AmTr_v1.0_scaffold00003.287, evm_27.TU.AmTr_v1.0_scaffold00003.37, evm_27.TU.AmTr_v1.0_scaffold00004.208, evm_27.TU.AmTr_v1.0_scaffold00004.247, evm_27.TU.AmTr_v1.0_scaffold00004.82, evm_27.TU.AmTr_v1.0_scaffold00004.99, evm_27.TU.AmTr_v1.0_scaffold00005.12, evm_27.TU.AmTr_v1.0_scaffold00005.66, evm_27.TU.AmTr_v1.0_scaffold00007.112, evm_27.TU.AmTr_v1.0_scaffold00007.370, evm_27.TU.AmTr_v1.0_scaffold00009.85, evm_27.TU.AmTr_v1.0_scaffold00010.186, evm_27.TU.AmTr_v1.0_scaffold00010.53,
evm_27.TU.AmTr_v1.0_scaffold00013.14, evm_27.TU.AmTr_v1.0_scaffold00013.142, evm_27.TU.AmTr_v1.0_scaffold00013.172, evm_27.TU.AmTr_v1.0_scaffold00013.197, evm_27.TU.AmTr_v1.0_scaffold00013.242, evm_27.TU.AmTr_v1.0_scaffold00013.255, evm_27.TU.AmTr_v1.0_scaffold00013.88, evm_27.TU.AmTr_v1.0_scaffold00014.122, evm_27.TU.AmTr_v1.0_scaffold00014.43, evm_27.TU.AmTr_v1.0_scaffold00015.13, evm_27.TU.AmTr_v1.0_scaffold00015.74, evm_27.TU.AmTr_v1.0_scaffold00017.179, evm_27.TU.AmTr_v1.0_scaffold00017.181, evm_27.TU.AmTr_v1.0_scaffold00017.182, evm_27.TU.AmTr_v1.0_scaffold00017.247, evm_27.TU.AmTr_v1.0_scaffold00017.53, evm_27.TU.AmTr_v1.0_scaffold00019.283, evm_27.TU.AmTr_v1.0_scaffold00019.305, evm_27.TU.AmTr_v1.0_scaffold00019.394, evm_27.TU.AmTr_v1.0_scaffold00020.129, evm_27.TU.AmTr_v1.0_scaffold00020.44, evm_27.TU.AmTr_v1.0_scaffold00020.59, evm_27.TU.AmTr_v1.0_scaffold00020.91, evm_27.TU.AmTr_v1.0_scaffold00021.122, evm_27.TU.AmTr_v1.0_scaffold00021.150,
evm_27.TU.AmTr_v1.0_scaffold00021.195, evm_27.TU.AmTr_v1.0_scaffold00022.311, evm_27.TU.AmTr_v1.0_scaffold00022.4, evm_27.TU.AmTr_v1.0_scaffold00023.102, evm_27.TU.AmTr_v1.0_scaffold00023.27, evm_27.TU.AmTr_v1.0_scaffold00023.88, evm_27.TU.AmTr_v1.0_scaffold00023.93, evm_27.TU.AmTr_v1.0_scaffold00024.290, evm_27.TU.AmTr_v1.0_scaffold00024.300, evm_27.TU.AmTr_v1.0_scaffold00025.146, evm_27.TU.AmTr_v1.0_scaffold00025.268, evm_27.TU.AmTr_v1.0_scaffold00027.49, evm_27.TU.AmTr_v1.0_scaffold00029.184, evm_27.TU.AmTr_v1.0_scaffold00029.202, evm_27.TU.AmTr_v1.0_scaffold00029.427, evm_27.TU.AmTr_v1.0_scaffold00030.192, evm_27.TU.AmTr_v1.0_scaffold00031.103, evm_27.TU.AmTr_v1.0_scaffold00031.86, evm_27.TU.AmTr_v1.0_scaffold00032.158, evm_27.TU.AmTr_v1.0_scaffold00033.162, evm_27.TU.AmTr_v1.0_scaffold00033.228, evm_27.TU.AmTr_v1.0_scaffold00033.229, evm_27.TU.AmTr_v1.0_scaffold00033.78, evm_27.TU.AmTr_v1.0_scaffold00037.75, evm_27.TU.AmTr_v1.0_scaffold00038.22,
evm_27.TU.AmTr_v1.0_scaffold00039.14, evm_27.TU.AmTr_v1.0_scaffold00039.159, evm_27.TU.AmTr_v1.0_scaffold00041.171, evm_27.TU.AmTr_v1.0_scaffold00041.92, evm_27.TU.AmTr_v1.0_scaffold00042.36, evm_27.TU.AmTr_v1.0_scaffold00042.55, evm_27.TU.AmTr_v1.0_scaffold00042.9, evm_27.TU.AmTr_v1.0_scaffold00043.46, evm_27.TU.AmTr_v1.0_scaffold00044.12, evm_27.TU.AmTr_v1.0_scaffold00044.190, evm_27.TU.AmTr_v1.0_scaffold00045.99, evm_27.TU.AmTr_v1.0_scaffold00046.146, evm_27.TU.AmTr_v1.0_scaffold00046.148, evm_27.TU.AmTr_v1.0_scaffold00047.146, evm_27.TU.AmTr_v1.0_scaffold00048.36, evm_27.TU.AmTr_v1.0_scaffold00053.174, evm_27.TU.AmTr_v1.0_scaffold00054.47, evm_27.TU.AmTr_v1.0_scaffold00055.120, evm_27.TU.AmTr_v1.0_scaffold00055.121, evm_27.TU.AmTr_v1.0_scaffold00056.185, evm_27.TU.AmTr_v1.0_scaffold00058.44, evm_27.TU.AmTr_v1.0_scaffold00058.70, evm_27.TU.AmTr_v1.0_scaffold00059.64, evm_27.TU.AmTr_v1.0_scaffold00060.48, evm_27.TU.AmTr_v1.0_scaffold00060.60,
evm_27.TU.AmTr_v1.0_scaffold00060.61, evm_27.TU.AmTr_v1.0_scaffold00061.192, evm_27.TU.AmTr_v1.0_scaffold00061.7, evm_27.TU.AmTr_v1.0_scaffold00062.102, evm_27.TU.AmTr_v1.0_scaffold00062.57, evm_27.TU.AmTr_v1.0_scaffold00063.67, evm_27.TU.AmTr_v1.0_scaffold00065.111, evm_27.TU.AmTr_v1.0_scaffold00065.112, evm_27.TU.AmTr_v1.0_scaffold00065.113, evm_27.TU.AmTr_v1.0_scaffold00065.204, evm_27.TU.AmTr_v1.0_scaffold00065.24, evm_27.TU.AmTr_v1.0_scaffold00066.272, evm_27.TU.AmTr_v1.0_scaffold00067.169, evm_27.TU.AmTr_v1.0_scaffold00068.74, evm_27.TU.AmTr_v1.0_scaffold00071.7, evm_27.TU.AmTr_v1.0_scaffold00072.105, evm_27.TU.AmTr_v1.0_scaffold00072.56, evm_27.TU.AmTr_v1.0_scaffold00073.28, evm_27.TU.AmTr_v1.0_scaffold00075.43, evm_27.TU.AmTr_v1.0_scaffold00076.47, evm_27.TU.AmTr_v1.0_scaffold00077.26, evm_27.TU.AmTr_v1.0_scaffold00077.53, evm_27.TU.AmTr_v1.0_scaffold00078.19, evm_27.TU.AmTr_v1.0_scaffold00078.31, evm_27.TU.AmTr_v1.0_scaffold00080.46,
evm_27.TU.AmTr_v1.0_scaffold00080.77, evm_27.TU.AmTr_v1.0_scaffold00080.91, evm_27.TU.AmTr_v1.0_scaffold00081.48, evm_27.TU.AmTr_v1.0_scaffold00084.21, evm_27.TU.AmTr_v1.0_scaffold00085.39, evm_27.TU.AmTr_v1.0_scaffold00085.54, evm_27.TU.AmTr_v1.0_scaffold00086.25, evm_27.TU.AmTr_v1.0_scaffold00088.152, evm_27.TU.AmTr_v1.0_scaffold00088.156, evm_27.TU.AmTr_v1.0_scaffold00088.88, evm_27.TU.AmTr_v1.0_scaffold00090.8, evm_27.TU.AmTr_v1.0_scaffold00090.85, evm_27.TU.AmTr_v1.0_scaffold00092.140, evm_27.TU.AmTr_v1.0_scaffold00093.52, evm_27.TU.AmTr_v1.0_scaffold00097.25, evm_27.TU.AmTr_v1.0_scaffold00099.77, evm_27.TU.AmTr_v1.0_scaffold00102.76, evm_27.TU.AmTr_v1.0_scaffold00108.17, evm_27.TU.AmTr_v1.0_scaffold00110.84, evm_27.TU.AmTr_v1.0_scaffold00111.90, evm_27.TU.AmTr_v1.0_scaffold00116.34, evm_27.TU.AmTr_v1.0_scaffold00116.43, evm_27.TU.AmTr_v1.0_scaffold00119.2, evm_27.TU.AmTr_v1.0_scaffold00119.36, evm_27.TU.AmTr_v1.0_scaffold00122.6,
evm_27.TU.AmTr_v1.0_scaffold00125.18, evm_27.TU.AmTr_v1.0_scaffold00127.18, evm_27.TU.AmTr_v1.0_scaffold00130.58, evm_27.TU.AmTr_v1.0_scaffold00130.8, evm_27.TU.AmTr_v1.0_scaffold00133.24, evm_27.TU.AmTr_v1.0_scaffold00134.6, evm_27.TU.AmTr_v1.0_scaffold00134.7, evm_27.TU.AmTr_v1.0_scaffold00135.5, evm_27.TU.AmTr_v1.0_scaffold00141.16, evm_27.TU.AmTr_v1.0_scaffold00145.1, evm_27.TU.AmTr_v1.0_scaffold00151.26, evm_27.TU.AmTr_v1.0_scaffold00154.36, evm_27.TU.AmTr_v1.0_scaffold00156.27, evm_27.TU.AmTr_v1.0_scaffold00159.15, evm_27.TU.AmTr_v1.0_scaffold00159.16, evm_27.TU.AmTr_v1.0_scaffold00160.1, evm_27.TU.AmTr_v1.0_scaffold00163.29, evm_27.TU.AmTr_v1.0_scaffold00170.31, evm_27.TU.AmTr_v1.0_scaffold00176.32, evm_27.TU.AmTr_v1.0_scaffold00180.2, evm_27.TU.AmTr_v1.0_scaffold00184.11, evm_27.TU.AmTr_v1.0_scaffold00187.3, evm_27.TU.AmTr_v1.0_scaffold00216.4, evm_27.TU.AmTr_v1.0_scaffold00219.1, evm_27.TU.AmTr_v1.0_scaffold00267.3,
evm_27.TU.AmTr_v1.0_scaffold00274.3, evm_27.TU.AmTr_v1.0_scaffold00479.1, evm_27.TU.AmTr_v1.0_scaffold01067.1, evm_27.TU.AmTr_v1.0_scaffold02857.1, evm_27.TU.AmTr_v1.0_scaffold03475.1, evm_27.TU.AmTr_v1.0_scaffold04501.1, evm_27.TU.AmTr_v1.0_scaffold04713.1, evm_27.TU.AmTr_v1.0_scaffold05169.1

Regulon: evm_27.TU.AmTr_v1.0_scaffold00106.97 targets
